Valine, leucine, and isoleucine metabolism in Marmoricola aequoreus NRRL B 24464
Subsystem of EMBL GEMs Marmoricola aequoreus NRRL B 24464, a genome-scale metabolic model of Marmoricola aequoreus NRRL B 24464. It holds 20 reactions and 19 genes.
The model file names no subsystems; reactions are grouped by the subsystem or pathway that their identifiers have in BiGG, VMH, KEGG or MetaCyc, so a group may be only a fragment of its pathway.

1. 3-hydroxyisobutyryl-CoA hydrolase, EC 3.1.2.4
   H2O + (S)-3-Hydroxyisobutyryl-CoA => CoA + H+ + 3-Hydroxy-2-methylpropanoate  (cytosol)

2. 3-hydroxyisobutyrate dehydrogenase, EC 1.1.1.35
   NAD+ + 3-Hydroxy-2-methylpropanoate => H+ + NADH + (S)-Methylmalonate semialdehyde  (cytosol)

3. Acetolactate synthase, EC 2.2.1.6
   H+ + 2 Pyruvate => (S)-2-Acetolactate + CO2  (cytosol)
   Genes: (WP_030482505.1 and WP_030482731.1) or (WP_030482505.1 and WP_084596455.1)

4. Ketol-acid reductoisomerase (2,3-dihydroxy-3-methylbutanoate), EC 1.1.1.86
   (R)-2,3-Dihydroxy-3-methylbutanoate + NADP+ <=> (S)-2-Acetolactate + H+ + NADPH  (cytosol)
   Genes: WP_030482504.1

5. Acyl CoA dehydrogenase  isobutyryl CoA, EC 1.3.99.2
   O2 + 2 Isobutyryl-CoA => 2 H2O + 2 2-Methylprop-2-enoyl-CoA  (cytosol)
   Genes: WP_030484464.1 or WP_030485026.1

6. Dihydroxy-acid dehydratase (2,3-dihydroxy-3-methylbutanoate), EC 4.2.1.9
   (R)-2,3-Dihydroxy-3-methylbutanoate => 3-Methyl-2-oxobutanoate + H2O  (cytosol)
   Genes: WP_030482507.1 or WP_030482514.1

7. 2-isopropylmalate synthase, EC 2.3.3.13
   3-Methyl-2-oxobutanoate + Acetyl-CoA + H2O => 3-Carboxy-3-hydroxy-4-methylpentanoate + CoA + H+  (cytosol)
   Genes: WP_030482486.1 or WP_030485452.1

8. 2-isopropylmalate hydratase, EC 4.2.1.33
   2-Isopropylmaleate + H2O <=> 3-Carboxy-3-hydroxy-4-methylpentanoate  (cytosol)
   Genes: WP_030482468.1 and WP_051706000.1

9. Valine dehydrogenase, EC 1.4.1.23, 1.4.1.9
   H2O + NAD+ + L-Valine <=> 3-Methyl-2-oxobutanoate + H+ + NADH + Ammonium  (cytosol)
   Genes: WP_084596842.1

10. Valine transaminase, EC 2.6.1.6
   2-Oxoglutarate + L-Valine <=> 3-Methyl-2-oxobutanoate + L-Glutamate  (cytosol)
   Genes: WP_030482490.1 or WP_030484141.1 or WP_030485927.1

11. Isoleucine transaminase, EC 2.6.1.42
   2-Oxoglutarate + L-Isoleucine <=> (S)-3-Methyl-2-oxopentanoate + L-Glutamate  (cytosol)
   Genes: WP_030482490.1 or WP_030484141.1

12. Leucine transaminase, EC 2.6.1.67
   2-Oxoglutarate + L-Leucine <=> 4-Methyl-2-oxopentanoate + L-Glutamate  (cytosol)
   Genes: WP_030482490.1 or WP_030484141.1 or WP_030485927.1

13. L leucine dehydrogenase, EC 1.4.1.9
   H2O + L-Leucine + NAD+ <=> 4-Methyl-2-oxopentanoate + H+ + NADH + Ammonium  (cytosol)
   Genes: WP_084596842.1

14. 3-isopropylmalate dehydrogenase, EC 1.1.1.85
   3-Carboxy-2-hydroxy-4-methylpentanoate + NAD+ => 3-Carboxy-4-methyl-2-oxopentanoate + H+ + NADH  (cytosol)
   Genes: WP_051706005.1

15. 2-Oxo-4-methyl-3-carboxypentanoate decarboxylation, EC 1.1.1.85
   3-Carboxy-4-methyl-2-oxopentanoate + H+ => 4-Methyl-2-oxopentanoate + CO2  (cytosol)
   Genes: none (spontaneous)

16. 3-isopropylmalate dehydratase, EC 4.2.1.33
   3-Carboxy-2-hydroxy-4-methylpentanoate <=> 2-Isopropylmaleate + H2O  (cytosol)
   Genes: WP_030482468.1 and WP_051706000.1

17. L-threonine deaminase, EC 4.3.1.19
   L-Threonine => 2-Oxobutanoate + Ammonium  (cytosol)
   Genes: WP_030482871.1 or WP_030483551.1

18. 2-aceto-2-hydroxybutanoate synthase, EC 2.2.1.6
   2-Oxobutanoate + H+ + Pyruvate => (S)-2-Aceto-2-hydroxybutanoate + CO2  (cytosol)

19. Ketol-acid reductoisomerase (2-Acetolactate), EC 1.1.1.86
   (S)-2-Aceto-2-hydroxybutanoate + H+ + NADPH <=> (R)-2,3-Dihydroxy-3-methylpentanoate + NADP+  (cytosol)
   Genes: WP_030482504.1

20. Dihydroxy-acid dehydratase (2,3-dihydroxy-3-methylpentanoate), EC 4.2.1.9
   (R)-2,3-Dihydroxy-3-methylpentanoate => (S)-3-Methyl-2-oxopentanoate + H2O  (cytosol)
   Genes: WP_030482507.1